One subsystem of EMBL GEMs Streptomyces autolyticus CGMCC0516, a genome-scale metabolic model of Streptomyces autolyticus CGMCC0516: 4 reactions and 7 genes.
The model file names no subsystems; reactions are grouped by the subsystem or pathway that their identifiers have in BiGG, VMH, KEGG or MetaCyc, so a group may be only a fragment of its pathway.

1. D Fructose 1 phosphate D glyceraldehyde 3 phosphate lyase, EC 4.1.2.13
   D-Fructose 1-phosphate ⇌ Dihydroxyacetone phosphate + D-Glyceraldehyde  (cytosol)
   Genes: WP_079260004.1

2. Mannose 1 phosphate guanylyltransferase, EC 2.7.7.13
   GTP + H+ + D-Mannose 1-phosphate → GDP-D-mannose + Diphosphate  (cytosol)
   Genes: WP_069872403.1 or WP_069873686.1 or WP_069875153.1 or WP_079153611.1

3. L-rhamnose transport via proton symport
   H+ [extracellular space] + L-Rhamnose [extracellular space] → H+ [cytosol] + L-Rhamnose [cytosol]

4. D sorbitol dehydrogenase  D fructose producing, EC 1.1.1.15
   NAD+ + D-Sorbitol → D-Fructose + H+ + NADH  (cytosol)
   Genes: WP_069860357.1 or WP_079260090.1

Subsystem: Fructose and mannose metabolism